AGORA2 Lachnospiraceae nov ERR1022343: Glycine, serine, alanine, and threonine metabolism
Organism: Lachnospiraceae nov ERR1022343
14 reactions and 18 genes.
Reactions are grouped by the subsystem they have in other AGORA2 strains.

- L-aspartate + ATP => 4-Phospho-L-aspartate + ADP in the cytoplasm. aspartate kinase, irreversible, encoded by ERR1022343.contigs.RAST.CDS.2020 or ERR1022343.contigs.RAST.CDS.1004.
- L-Aspartate 4-semialdehyde + NADP+ + phosphate <=> 4-Phospho-L-aspartate + H+ + NADPH in the cytoplasm. aspartate-semialdehyde dehydrogenase (EC 1.2.1.11), encoded by ERR1022343.contigs.RAST.CDS.835. MetaNetX MNXR832.
- O2 + D-proline => 1-pyrroline-2-carboxylate + Hydrogen peroxide + H+ in the cytoplasm. pro-D[c]:oxygen oxidoreductase (deaminating) (EC 1.4.3.3), encoded by ERR1022343.contigs.RAST.CDS.501 or ERR1022343.contigs.RAST.CDS.490. MetaNetX MNXR68756.
- L-homoserine + NAD+ <=> L-Aspartate 4-semialdehyde + H+ + NADH in the cytoplasm. homoserine dehydrogenase (NADH) (EC 1.1.1.3), encoded by ERR1022343.contigs.RAST.CDS.2018 or ERR1022343.contigs.RAST.CDS.2606. MetaNetX MNXR3044.
- L-homoserine + NADP+ <=> L-Aspartate 4-semialdehyde + H+ + NADPH in the cytoplasm. homoserine dehydrogenase (NADPH) (EC 1.1.1.3), encoded by ERR1022343.contigs.RAST.CDS.2018 or ERR1022343.contigs.RAST.CDS.2606. MetaNetX MNXR3045.
- 3-Phospho-D-glycerate + NAD+ <=> 3-phosphonatooxypyruvate(3-) + H+ + NADH in the cytoplasm. 3-Phospho-D-glycerateNAD+ 2-oxidoreductase (EC 1.1.1.95), encoded by ERR1022343.contigs.RAST.CDS.1848 or ERR1022343.contigs.RAST.CDS.2680 or ERR1022343.contigs.RAST.CDS.2469. MetaNetX MNXR4184.
- 3-phosphonatooxypyruvate(3-) + L-glutamate => 2-Oxoglutarate + O-Phospho-L-serine in the cytoplasm. Phosphoserine Transaminase (EC 2.6.1.52), encoded by ERR1022343.contigs.RAST.CDS.2679. Rhea 14332; KEGG R04173; MetaNetX MNXR103225.
- H2O + O-Phospho-L-serine => phosphate + L-serine in the cytoplasm. Phosphoserine Phosphatase (L-Serine) (EC 3.1.3.3), encoded by ERR1022343.contigs.RAST.CDS.2843. Rhea 21211; KEGG R00582; MetaNetX MNXR103260.
- L-serine + 5,6,7,8-Tetrahydrofolate => Glycine + H2O + 5,10-Methylenetetrahydrofolate in the cytoplasm. glycine hydroxymethyltransferase, encoded by ERR1022343.contigs.RAST.CDS.2862.
- L-threonine <=> Acetaldehyde + Glycine in the cytoplasm. Threonine Aldolase (EC 4.1.2.5), encoded by ERR1022343.contigs.RAST.CDS.681. MetaNetX MNXR5055.
- Pyruvate + L-serine <=> L-alanine + 3-hydroxypyruvate in the cytoplasm. serine-pyruvate aminotransferase (EC 2.6.1.51), encoded by ERR1022343.contigs.RAST.CDS.2457 and unknown gene. KEGG R00585; MetaNetX MNXR104504.
- H2O + O2 + Sarcosine => formaldehyde + Glycine + Hydrogen peroxide in the cytoplasm. sarcosine oxidase (EC 1.5.3.1), encoded by ERR1022343.contigs.RAST.CDS.488 and unknown gene. MetaNetX MNXR4772.
- H2O + O-phosphonato-L-homoserine(2-) => phosphate + L-threonine in the cytoplasm. Threonine Synthase (EC 4.2.3.1), encoded by ERR1022343.contigs.RAST.CDS.234. KEGG R01466; MetaNetX MNXR104846.
- L-threonine => 2-Oxobutanoate + Ammonium in the cytoplasm. L-Threonine Deaminase (EC 4.3.1.19), encoded by ERR1022343.contigs.RAST.CDS.694. KEGG R00996; MetaNetX MNXR104714.